One subsystem of EMBL GEMs Chitinophaga pinensis DSM 2588, a genome-scale metabolic model of Chitinophaga pinensis DSM 2588: 8 reactions and 15 genes.
The model file names no subsystems; reactions are grouped by the subsystem or pathway that their identifiers have in BiGG, VMH, KEGG or MetaCyc, so a group may be only a fragment of its pathway.

1. Alanine racemase, EC 5.1.1.1
   L-Alanine <-> D-Alanine  (cytosol)
   Genes: WP_012787909.1

2. D-Amino acid dehydrogenase, EC 1.4.99.1
   D-Alanine + Flavin adenine dinucleotide oxidized + H2O -> Flavin adenine dinucleotide reduced + Ammonium + Pyruvate  (cytosol)
   Genes: WP_012793165.1

3. L-alanine transaminase, EC 2.6.1.2
   2-Oxoglutarate + L-Alanine <-> L-Glutamate + Pyruvate  (cytosol)
   Genes: WP_012789318.1 or WP_012789610.1 or WP_012793630.1

4. Aspartate transaminase, EC 2.6.1.1
   2-Oxoglutarate + L-Aspartate <-> L-Glutamate + Oxaloacetate  (cytosol)
   Genes: WP_012789318.1 or WP_012789610.1 or WP_012791184.1 or WP_012793828.1 or WP_044217809.1

5. L-asparaginase, EC 3.5.1.38
   L-Asparagine + H2O -> L-Aspartate + Ammonium  (periplasm)
   Genes: WP_012787923.1

6. L-asparaginase, EC 3.5.1.38
   L-Asparagine + H2O -> L-Aspartate + Ammonium  (cytosol)
   Genes: WP_012787923.1 or WP_012789248.1

7. Asparagine synthase (glutamine-hydrolysing), EC 6.3.5.4
   L-Aspartate + ATP + L-Glutamine + H2O -> AMP + L-Asparagine + L-Glutamate + H+ + Diphosphate  (cytosol)
   Genes: WP_012788329.1 or WP_012791046.1 or WP_012791345.1 or WP_012792506.1

8. L-aspartate oxidase, EC 1.4.3.2
   L-Aspartate + H2O + O2 -> Hydrogen peroxide + Ammonium + Oxaloacetate  (cytosol)
   Genes: WP_012788624.1

Genes: WP_012787909.1, WP_012789318.1, WP_012789610.1, WP_012793630.1, WP_012787923.1, WP_012789248.1, WP_012788329.1, WP_012791046.1, WP_012791345.1, WP_012792506.1, WP_012788624.1, WP_012791184.1, WP_012793828.1, WP_044217809.1, WP_012793165.1

Subsystem: Alanine and Aspartate Metabolism